Organism: Streptomyces yokosukanensis. Proteins placed by automatic annotation (unreviewed entries).

Member: phosphatidylglycerol--prolipoprotein diacylglyceryl transferase (EC 2.5.1.145). Genes: lgt (AQI95_20560, A0A101P2T4)
  L-cysteinyl-[prolipoprotein] + a 1,2-diacyl-sn-glycero-3-phospho-(1'-sn-glycerol) = an S-1,2-diacyl-sn-glyceryl-L-cysteinyl-[prolipoprotein] + sn-glycerol 1-phosphate + H(+) [RHEA:56712]

Pathway: lipoprotein biosynthesis (diacylglyceryl transfer) (protein modification) in Streptomyces yokosukanensis.
